MapMan bin: Cell cycle organisation > cell cycle control > cyclin-dependent regulation > cyclin-dependent protein kinase inhibitor activities > inhibitor (KRP/ICK)
Species: Saccharum spontaneum
Database: MapMan bin assignment (PLAZA 5.0)
Identifier: 13.1.1.3.1
Parent bin: Cell cycle organisation > cell cycle control > cyclin-dependent regulation > cyclin-dependent protein kinase inhibitor activities

Genes assigned to this bin (15):
Sspon.01G0002200-1A, Sspon.01G0002200-2B, Sspon.01G0002200-3C, Sspon.01G0002200-4D, Sspon.01G0019200-1A, Sspon.01G0019200-1T, Sspon.01G0019200-2B, Sspon.01G0019200-3C, Sspon.01G0019200-4D, Sspon.02G0013150-2B, Sspon.02G0013150-3D, Sspon.04G0002760-2D, Sspon.04G0022280-1B, Sspon.06G0031910-1C, Sspon.08G0011860-2B
